Organism: Arabidopsis thaliana
Source: MapMan bin assignment (MapMan store resource 532)

Genes assigned to this bin (16):
- AT1G03740 (Protein kinase superfamily protein)
- AT1G09600 (Protein kinase superfamily protein)
- AT1G33770 (Protein kinase superfamily protein)
- AT1G53050 (Protein kinase superfamily protein)
- AT1G54610 (Protein kinase superfamily protein)
- AT1G57700 (Protein kinase superfamily protein)
- AT1G71530 (Protein kinase superfamily protein)
- AT1G74330 (Protein kinase superfamily protein)
- AT3G01085 (Protein kinase superfamily protein)
- AT3G05050 (Protein kinase superfamily protein)
- AT4G10010 (Protein kinase superfamily protein)
- AT4G22940 (Protein kinase superfamily protein)
- AT5G44290 (Protein kinase superfamily protein)
- AT5G50860 (Protein kinase superfamily protein)
- cdc2cAt (CDC2C)
- IBS1 (Protein kinase superfamily protein)

MapMan bin: Protein modification > phosphorylation > CMGC protein kinase superfamily > CDK protein kinase families > protein kinase (CDK9)
Identifier: 18.4.3.1.8
Parent bin: Protein modification > phosphorylation > CMGC protein kinase superfamily > CDK protein kinase families
